Chorismate biosynthesis in Streptomyces lunaelactis

Class: Metabolic intermediate biosynthesis. Proteins placed by automatic annotation (unreviewed entries).

Sub-pathway: chorismate from D-erythrose 4-phosphate and phosphoenolpyruvate
Step 1 of 7: 3-deoxy-7-phosphoheptulonate synthase (EC 2.5.1.54). Genes: SLUN_10385 (A0A2R4T087)
  D-erythrose 4-phosphate + phosphoenolpyruvate + H2O = 7-phospho-2-dehydro-3-deoxy-D-arabino-heptonate + phosphate [RHEA:14717]
Step 2 of 7: 3-dehydroquinate synthase (EC 4.2.3.4). Genes: aroB (SLUN_06745, A0A2R4SYH5)
  7-phospho-2-dehydro-3-deoxy-D-arabino-heptonate = 3-dehydroquinate + phosphate [RHEA:21968]
Step 3 of 7: 3-dehydroquinate dehydratase (EC 4.2.1.10). Genes: aroQ (SLUN_06740, A0A2R4SYG9)
  3-dehydroquinate = 3-dehydroshikimate + H2O [RHEA:21096]
Step 5 of 7: shikimate kinase (EC 2.7.1.71). Genes: aroK (SLUN_06750, A0A2R4TDU9)
  shikimate + ATP = 3-phosphoshikimate + ADP + H(+) [RHEA:13121]
Step 6 of 7: 3-phosphoshikimate 1-carboxyvinyltransferase (EC 2.5.1.19). Genes: aroA (SLUN_26435, A0A2R4T7T5)
  3-phosphoshikimate + phosphoenolpyruvate = 5-O-(1-carboxyvinyl)-3-phosphoshikimate + phosphate [RHEA:21256]
Step 7 of 7: chorismate synthase (EC 4.2.3.5). Genes: aroC (SLUN_06755, A0A2R4SYM4)
  5-O-(1-carboxyvinyl)-3-phosphoshikimate = chorismate + phosphate [RHEA:21020]
